Pathway: One carbon pool by folate - Proteus vulgaris
KEGG pathway pvg00670
Organism: Proteus vulgaris (Prokaryotes > Bacteria > Enterobacteria > Proteus)
Projected from a reference pathway through KEGG orthologs, so not all of it need apply to this organism.
Class: Metabolism > Metabolism of cofactors and vitamins

## C1-unit interconversion, prokaryotes (module M00140, complete in this genome)
(1) Tetrahydrofolate <=> 5,10-Methylenetetrahydrofolate. 5,10-Methylenetetrahydrofolate + Glycine + H2O <=> Tetrahydrofolate + L-Serine (R00945, EC 2.1.2.1). Catalysed by glycine hydroxymethyltransferase: CRN77_09485.
(2) 5,10-Methylenetetrahydrofolate <=> 5,10-Methenyltetrahydrofolate. 5,10-Methylenetetrahydrofolate + NADP+ <=> 5,10-Methenyltetrahydrofolate + NADPH (R01220, EC 1.5.1.5). Catalysed by methylenetetrahydrofolate dehydrogenase (NADP+) / methenyltetrahydrofolate cyclohydrolase: CRN77_08210.
(3) 5,10-Methenyltetrahydrofolate <=> 10-Formyltetrahydrofolate. 5,10-Methenyltetrahydrofolate + H2O <=> 10-Formyltetrahydrofolate + H+ (R01655, EC 3.5.4.9). Catalysed by methylenetetrahydrofolate dehydrogenase (NADP+) / methenyltetrahydrofolate cyclohydrolase: CRN77_08210.
(4) 10-Formyltetrahydrofolate <=> Tetrahydrofolate. Tetrahydrofolate + Formate + ATP <=> ADP + Orthophosphate + 10-Formyltetrahydrofolate (R00943, EC 6.3.4.3). Catalysed by formate--tetrahydrofolate ligase: CRN77_16490.

## Further reactions
* 5-Methyltetrahydrofolate <=> Tetrahydrofolate. 5-Methyltetrahydrofolate + L-Homocysteine <=> Tetrahydrofolate + L-Methionine (R00946, EC 2.1.1.13). Catalysed by 5-methyltetrahydrofolate--homocysteine methyltransferase: CRN77_05830.
* Tetrahydrofolate <=> 5,10-Methylenetetrahydrofolate. [Protein]-S8-aminomethyldihydrolipoyllysine + Tetrahydrofolate <=> Dihydrolipoylprotein + 5,10-Methylenetetrahydrofolate + Ammonia (R04125, EC 2.1.2.10). Catalysed by glycine cleavage system T protein (aminomethyltransferase): gcvT (CRN77_08975).
* 5,10-Methylenetetrahydrofolate <=> Dihydrofolate. dUMP + 5,10-Methylenetetrahydrofolate <=> Dihydrofolate + dTMP (R02101, EC 2.1.1.45). Catalysed by thymidylate synthase: CRN77_07405.
* Dihydrofolate <=> Tetrahydrofolate. Tetrahydrofolate + NAD+ <=> Dihydrofolate + NADH + H+ (R00936, EC 1.5.1.3). Catalysed by dihydrofolate reductase: CRN77_07320.
* Dihydrofolate <=> Tetrahydrofolate. Tetrahydrofolate + NADP+ <=> Dihydrofolate + NADPH + H+ (R00939, EC 1.5.1.3). Catalysed by dihydrofolate reductase: CRN77_07320.
* 5,10-Methylenetetrahydrofolate => 5-Methyltetrahydrofolate. 5-Methyltetrahydrofolate + NAD+ <=> 5,10-Methylenetetrahydrofolate + NADH + H+ (R07168, EC 1.5.1.54). Catalysed by methylenetetrahydrofolate reductase (NADH): metF (CRN77_05020).
* 5,10-Methenyltetrahydrofolate => Folinic acid. Folinic acid <=> 5,10-Methenyltetrahydrofolate + H2O (R02300, EC 2.1.2.10). Catalysed by glycine cleavage system T protein (aminomethyltransferase): gcvT.
* Folinic acid => 5,10-Methenyltetrahydrofolate. ATP + Folinic acid + H+ <=> ADP + Orthophosphate + 5,10-Methenyltetrahydrofolate (R02301, EC 6.3.3.2). Catalysed by 5-formyltetrahydrofolate cyclo-ligase: CRN77_08940.
* 5,10-Methenyltetrahydrofolate => Tetrahydrofolate. 5'-Phosphoribosylglycinamide + 5,10-Methenyltetrahydrofolate + H2O <=> 5'-Phosphoribosyl-N-formylglycinamide + Tetrahydrofolate (R04326, EC 2.1.2.2). Catalysed by phosphoribosylglycinamide formyltransferase 1: CRN77_11135.
* 10-Formyltetrahydrofolate => Tetrahydrofolate. 10-Formyltetrahydrofolate + H2O <=> Formate + Tetrahydrofolate (R00944, EC 3.5.1.10). Catalysed by formyltetrahydrofolate deformylase: purU (CRN77_11605).
* 10-Formyltetrahydrofolate => Tetrahydrofolate. L-Methionyl-tRNA + 10-Formyltetrahydrofolate <=> Tetrahydrofolate + N-Formylmethionyl-tRNA (R03940, EC 2.1.2.9). Catalysed by methionyl-tRNA formyltransferase: CRN77_03230.
* 10-Formyltetrahydrofolate <=> Tetrahydrofolate. 10-Formyltetrahydrofolate + 5'-Phosphoribosylglycinamide <=> Tetrahydrofolate + 5'-Phosphoribosyl-N-formylglycinamide (R04325, EC 2.1.2.2). Catalysed by phosphoribosylglycinamide formyltransferase 1: CRN77_11135.
* 10-Formyltetrahydrofolate <=> Tetrahydrofolate. 10-Formyltetrahydrofolate + 1-(5'-Phosphoribosyl)-5-amino-4-imidazolecarboxamide <=> Tetrahydrofolate + 1-(5'-Phosphoribosyl)-5-formamido-4-imidazolecarboxamide (R04560, EC 2.1.2.3). Catalysed by phosphoribosylaminoimidazolecarboxamide formyltransferase / IMP cyclohydrolase: purH (CRN77_05750).
* Folate => Tetrahydrofolate. Tetrahydrofolate + 2 NAD+ <=> Folate + 2 NADH + 2 H+ (R00937, EC 1.5.1.3). Catalysed by dihydrofolate reductase: CRN77_07320.
* Folate => Tetrahydrofolate. Tetrahydrofolate + 2 NADP+ <=> Folate + 2 NADPH + 2 H+ (R00940, EC 1.5.1.3). Catalysed by dihydrofolate reductase: CRN77_07320.
* Folate <=> Dihydrofolate. Dihydrofolate + NAD+ <=> Folate + NADH + H+ (R02235, EC 1.5.1.3). Catalysed by dihydrofolate reductase: CRN77_07320.
* Folate <=> Dihydrofolate. Dihydrofolate + NADP+ <=> Folate + NADPH + H+ (R02236, EC 1.5.1.3). Catalysed by dihydrofolate reductase: CRN77_07320.

## Modules complete in this genome
* Tetrahydrofolate biosynthesis, GTP => THF (M00126)
* C1-unit interconversion, prokaryotes (M00140)
* Betaine biosynthesis, choline => betaine (M00555)
* Glycine cleavage system (M00621)
